Organism: Chara braunii
Source: MapMan bin assignment (PLAZA 5.0)

Adenylate kinase (4):
CBR_g31274, CBR_g34141, CBR_g41087, CBR_g8394

Guanylate kinase (2):
CBR_g11013, CBR_g4816

MapMan bin: Nucleotide metabolism > purines > phosphotransfers
Identifier: 6.1.4
Parent bin: Nucleotide metabolism > purines
Child terms with annotated genes: Nucleotide metabolism > purines > phosphotransfers > adenylate kinase (4); Nucleotide metabolism > purines > phosphotransfers > guanylate kinase (2)
